Biotin biosynthesis in Sulfurimonas autotrophica DSM 16294

Class: Cofactor biosynthesis. Proteins placed by automatic annotation (unreviewed entries).

Sub-pathway: 7,8-diaminononanoate from 8-amino-7-oxononanoate (SAM route)
Step 1 of 1: adenosylmethionine--8-amino-7-oxononanoate transaminase (EC 2.6.1.62). Genes: bioA (Saut_1414, E0UU86)
  (8S)-8-amino-7-oxononanoate + S-adenosyl-L-methionine = S-adenosyl-4-methylsulfanyl-2-oxobutanoate + (7R,8S)-7,8-diammoniononanoate [RHEA:16861]

Sub-pathway: biotin from 7,8-diaminononanoate
Step 1 of 2: dethiobiotin synthase (EC 6.3.3.3). Genes: bioD (Saut_1660, E0UPH6)
  (7R,8S)-7,8-diammoniononanoate + CO2 + ATP = (4R,5S)-dethiobiotin + ADP + phosphate + 3 H(+) [RHEA:15805]
  (7R,8S)-8-amino-7-(carboxyamino)nonanoate + ATP = (4R,5S)-dethiobiotin + ADP + phosphate + H(+) [RHEA:63684]
Step 2 of 2: biotin synthase (EC 2.8.1.6). Genes: bioB (Saut_0124, E0UT70)
  (4R,5S)-dethiobiotin + (sulfur carrier)-SH + 2 reduced [2Fe-2S]-[ferredoxin] + 2 S-adenosyl-L-methionine = (sulfur carrier)-H + biotin + 2 5'-deoxyadenosine + 2 L-methionine + 2 oxidized [2Fe-2S]-[ferredoxin] [RHEA:22060]
